Organism: Cellulomonas fimi ATCC 484. Proteins placed by automatic annotation (unreviewed entries).

Member: trehalose-phosphatase (EC 3.1.3.12). Genes: Celf_0617 (F4GY89)
  alpha,alpha-trehalose 6-phosphate + H2O = alpha,alpha-trehalose + phosphate [RHEA:23420]
Other members. Genes: Celf_2112 (F4H0Z3)

Pathway: trehalose biosynthesis (glycan biosynthesis) in Cellulomonas fimi ATCC 484.
